Riboflavin biosynthesis in Pseudaquabacterium pictum

Class: Cofactor biosynthesis. Proteins placed by automatic annotation (unreviewed entries).

Sub-pathway: 2-hydroxy-3-oxobutyl phosphate from D-ribulose 5-phosphate
Step 1 of 1: 3,4-dihydroxy-2-butanone-4-phosphate synthase (EC 4.1.99.12). Genes: ribB (AQPW35_04280, A0A480ALR7)
  D-ribulose 5-phosphate = (2S)-2-hydroxy-3-oxobutyl phosphate + formate + H(+) [RHEA:18457]

Sub-pathway: 5-amino-6-(D-ribitylamino)uracil from GTP
Step 1 of 4: GTP cyclohydrolase II (EC 3.5.4.25). Genes: ribA (AQPW35_21570, A0A480APZ1)
  GTP + 4 H2O = 2,5-diamino-6-hydroxy-4-(5-phosphoribosylamino)-pyrimidine + formate + 2 phosphate + 3 H(+) [RHEA:23704]
Step 2 of 4: diaminohydroxyphosphoribosylaminopyrimidine deaminase (EC 3.5.4.26); 5-amino-6-(5-phosphoribosylamino)uracil reductase (EC 1.1.1.193). Genes: AQPW35_50730 (A0A480B0A3)
  2,5-diamino-6-hydroxy-4-(5-phosphoribosylamino)-pyrimidine + H2O + H(+) = 5-amino-6-(5-phospho-D-ribosylamino)uracil + NH4(+) [RHEA:21868]
  5-amino-6-(5-phospho-D-ribitylamino)uracil + NADP(+) = 5-amino-6-(5-phospho-D-ribosylamino)uracil + NADPH + H(+) [RHEA:17845]

Sub-pathway: riboflavin from 2-hydroxy-3-oxobutyl phosphate and 5-amino-6-(D-ribitylamino)uracil
Step 1 of 2: 6,7-dimethyl-8-ribityllumazine synthase (EC 2.5.1.78). Genes: ribH_2 (AQPW35_19440, A0A480AN98), ribH_1 (AQPW35_04290, A0A480ARH6)
  (2S)-2-hydroxy-3-oxobutyl phosphate + 5-amino-6-(D-ribitylamino)uracil = 6,7-dimethyl-8-(1-D-ribityl)lumazine + phosphate + 2 H2O + H(+) [RHEA:26152]
